A KEGG organism pathway
Organism: Deinococcus ficus (Prokaryotes > Bacteria > Deinococcota > Deinococcus)
Genes are placed on KEGG's reference pathway by orthology. The organism may not use every step.

Interactions and regulation (reference wiring, genes placed by orthology)
* Key: -> activation, -| inhibition, => induced expression, =| repressed expression, --- binding, -+- dissociation, ..> indirect effect, -/- lost interaction, ... state change.
* Potassium cation -> DFI_14240 [kdpD]

Genes
* DFI_04965: DNA-binding response regulator [K07658]
* DFI_18030: phosphate ABC transporter substrate-binding protein PstS [K02040]
* DFI_09265: hypothetical protein [K04771; EC 3.4.21.107]
* DFI_11285: serine protease [K04771; EC 3.4.21.107]
* DFI_12855: serine protease [K04771; EC 3.4.21.107]
* DFI_04280: DNA-binding response regulator [K07665]
* DFI_14240: histidine kinase [K07646; EC 2.7.13.3]
* DFI_14230: potassium-transporting ATPase subunit [K01546]
* DFI_14220: potassium-transporting ATPase subunit [K01547; EC 7.2.2.6]
* DFI_14235: potassium-transporting ATPase subunit [K01548]

The pathway described above: Two-component system - Deinococcus ficus
KEGG pathway dfc02020
Class: Environmental Information Processing > Signal transduction
